Organism: Mycolicibacterium sphagni. Proteins placed by automatic annotation (unreviewed entries).

Sub-pathway: D-ribose 5-phosphate from beta-D-ribopyranose
Step 2 of 2: ribokinase (EC 2.7.1.15). Genes: rbsK (CG716_16100, A0A255DFK6)
  D-ribose + ATP = D-ribose 5-phosphate + ADP + H(+) [RHEA:13697]

Pathway: D-ribose degradation (carbohydrate metabolism) in Mycolicibacterium sphagni.
